Organism: Neoundibacterium piscinae. Proteins placed by automatic annotation (unreviewed entries).

Sub-pathway: dinitrogen from nitrate
Step 4 of 4: nitrous-oxide reductase (EC 1.7.2.4). Genes: nosZ (EJG51_013955, A0A6M4A6H5)
  N2 + 2 Fe(III)-[cytochrome c] + H2O = nitrous oxide + 2 Fe(II)-[cytochrome c] + 2 H(+) [RHEA:43108]

Pathway: nitrate reduction (denitrification) (nitrogen metabolism) in Neoundibacterium piscinae.
